A KEGG organism pathway
Organism: Mycoplasmopsis cynos (Prokaryotes > Bacteria > Mycoplasmatota > Mycoplasmopsis)
Derived from the reference map by orthology, which does not show that the pathway is active here.

Genes
MCYN0467 (MCYN_0467): Uracil-DNA glycosylase [K03648; EC 3.2.2.27]
MCYN0343 (MCYN_0343): Formamidopyrimidine-DNA glycosylase [K10563; EC 3.2.2.23, 4.2.99.18]
MCYN0778 (MCYN_0778): Probable endonuclease 4 [K01151; EC 3.1.21.2]
MCYN0008 (MCYN_0008): DNA ligase [K01972; EC 6.5.1.2]

The pathway described above: Base excision repair - Mycoplasmopsis cynos
KEGG pathway mcy03410
Class: Genetic Information Processing > Replication and repair

Base excision repair (BER) is the predominant DNA damage repair pathway for the processing of small base lesions, derived from oxidation and alkylation damages. BER is normally defined as DNA repair initiated by lesion-specific DNA glycosylases and completed by either of the two sub-pathways: short-patch BER where only one nucleotide is replaced and long-patch BER where 2-13 nucleotides are replaced. Each sub-pathway of BER relies on the formation of protein complexes that assemble at the site of the DNA lesion and facilitate repair in a coordinated fashion. This process of complex formation appears to provide an increase in specificity and efficiency to the BER pathway, thereby facilitating the maintenance of genome integrity by preventing the accumulation of highly toxic repair intermediates.
